Ectoine biosynthesis in Peribacillus muralis

Class: Amine and polyamine biosynthesis. Proteins placed by automatic annotation (unreviewed entries).

Sub-pathway: L-ectoine from L-aspartate 4-semialdehyde
Step 1 of 3: diaminobutyrate--2-oxoglutarate transaminase (EC 2.6.1.76). Genes: ABE28_023585 (A0A1B3XVV5)
  L-2,4-diaminobutanoate + 2-oxoglutarate = L-aspartate 4-semialdehyde + L-glutamate [RHEA:11160]
